One subsystem of Hypericibacter-adhaerens (paromita98/RECONSTRUCTION-OF-GENOME-SCALE-METABOLIC-MODEL), a genome-scale metabolic model of Hypericibacter adhaerens: 29 reactions and 4 genes.

1. Succinyl-CoA:acetyl-CoA C-acyltransferase, EC 2.3.1.9, 2.3.1.16
   CoA + 3-Oxoadipyl-CoA → Acetyl-CoA + Succinyl-CoA  (cytosol)
   Genes: NZ_CP042582_1_4502391_4503671 or NZ_CP042582_1_4973085_4971922

2. acetyl-CoA:propanoyl-CoA 2-C-acetyltransferase, EC 2.3.1.9, 2.3.1.16
   Acetyl-CoA + Propionyl-CoA ⇌ CoA + 2-Methylacetoacetyl-CoA  (cytosol)
   Genes: NZ_CP042582_1_4502391_4503671 or NZ_CP042582_1_4973085_4971922

3. butanoyl-CoA:acetyl-CoA C-butanoyltransferase, EC 2.3.1.9, 2.3.1.16
   Acetyl-CoA + Butyryl-CoA ⇌ CoA + 3-Oxohexanoyl-CoA  (cytosol)
   Genes: NZ_CP042582_1_4502391_4503671 or NZ_CP042582_1_4973085_4971922

4. Octanoyl-CoA:acetyl-CoA C-acyltransferase, EC 2.3.1.9, 2.3.1.16
   Acetyl-CoA + Octanoyl-CoA ⇌ CoA + 3-Oxodecanoyl-CoA  (cytosol)
   Genes: NZ_CP042582_1_4502391_4503671 or NZ_CP042582_1_4973085_4971922

5. myristoyl-CoA:acetylCoA C-myristoyltransferase, EC 2.3.1.9, 2.3.1.16
   Acetyl-CoA + Myristoyl-CoA ⇌ CoA + 3-Oxopalmitoyl-CoA  (cytosol)
   Genes: NZ_CP042582_1_4502391_4503671 or NZ_CP042582_1_4973085_4971922

6. Decanoyl-CoA:acetyl-CoA C-acyltransferase, EC 2.3.1.9, 2.3.1.16
   Acetyl-CoA + Decanoyl-CoA ⇌ CoA + 3-Oxododecanoyl-CoA  (cytosol)
   Genes: NZ_CP042582_1_4502391_4503671 or NZ_CP042582_1_4973085_4971922

7. Hexanoyl-CoA:acetyl-CoA C-acyltransferase, EC 2.3.1.9, 2.3.1.16
   Acetyl-CoA + Hexanoyl-CoA ⇌ CoA + 3-Oxooctanoyl-CoA  (cytosol)
   Genes: NZ_CP042582_1_4502391_4503671 or NZ_CP042582_1_4973085_4971922

8. rxn03796, EC 2.3.1.9, 2.3.1.16
   CoA + Benzoyl acetyl-CoA ⇌ H+ + Acetyl-CoA + Benzoyl-CoA  (cytosol)
   Genes: NZ_CP042582_1_4502391_4503671 or NZ_CP042582_1_4973085_4971922

9. Acyl-CoA:acetyl-CoA C-acyltransferase, EC 2.3.1.9, 2.3.1.16
   Acetyl-CoA + Acyl-CoA ⇌ CoA + 3-Oxoacyl-CoA  (cytosol)
   Genes: NZ_CP042582_1_4502391_4503671 or NZ_CP042582_1_4973085_4971922

10. Lauroyl-CoA:acetyl-CoA C-acyltransferase, EC 2.3.1.9, 2.3.1.16
   Acetyl-CoA + Lauroyl-CoA ⇌ CoA + 3-Oxotetradecanoyl-CoA  (cytosol)
   Genes: NZ_CP042582_1_4502391_4503671 or NZ_CP042582_1_4973085_4971922

11. rxn07681, EC 2.3.1.9, 2.3.1.16
   Acetyl-CoA + OPC6-CoA ⇌ CoA + 3-Oxo-OPC8-CoA  (cytosol)
   Genes: NZ_CP042582_1_4502391_4503671 or NZ_CP042582_1_4973085_4971922

12. rxn07685, EC 2.3.1.9, 2.3.1.16
   Acetyl-CoA + OPC4-CoA ⇌ CoA + 3-Oxo-OPC6-CoA  (cytosol)
   Genes: NZ_CP042582_1_4502391_4503671 or NZ_CP042582_1_4973085_4971922

13. rxn07689, EC 2.3.1.9, 2.3.1.16
   Acetyl-CoA + (+)-7-Isojasmonic acid CoA ⇌ CoA + 3-Oxo-OPC4-CoA  (cytosol)
   Genes: NZ_CP042582_1_4502391_4503671 or NZ_CP042582_1_4973085_4971922

14. rxn07727, EC 2.3.1.9, 2.3.1.16
   Acetyl-CoA + (4Z,7Z,10Z,13Z,16Z,19Z)-Docosahexaenoyl-CoA ⇌ CoA + (6Z,9Z,12Z,15Z,18Z,21Z)-3-Oxotetracosahexa-6,9,12,15,18,21-enoyl-CoA  (cytosol)
   Genes: NZ_CP042582_1_4502391_4503671 or NZ_CP042582_1_4973085_4971922

15. rxn07743, EC 2.3.1.9, 2.3.1.16
   Acetyl-CoA + (4Z,7Z,10Z,13Z,16Z)-Docosapentaenoyl-CoA ⇌ CoA + (6Z,9Z,12Z,15Z,18Z)-3-Oxotetracosapenta-6,9,12,15,18-enoyl-CoA  (cytosol)
   Genes: NZ_CP042582_1_4502391_4503671 or NZ_CP042582_1_4973085_4971922

16. 7-methyl-3-oxo-6-octenoyl-CoA:acetyl-CoA C-acyltransferase, EC 2.3.1.9, 2.3.1.16
   CoA + 7-Methyl-3-oxo-6-octenoyl-CoA ⇌ Acetyl-CoA + 5-Methylhex-4-enoyl-CoA  (cytosol)
   Genes: NZ_CP042582_1_4502391_4503671 or NZ_CP042582_1_4973085_4971922

17. 3-methylcrotonyl-CoA:acetyl-CoA C-acyltransferase, EC 2.3.1.9, 2.3.1.16
   CoA + 5-Methyl-3-oxo-4-hexenoyl-CoA ⇌ H+ + Acetyl-CoA + Dimethylacryloyl-CoA  (cytosol)
   Genes: NZ_CP042582_1_4502391_4503671 or NZ_CP042582_1_4973085_4971922

18. 3-cis-Dodecenoyl-CoA delta3-cis-delta2-trans-isomerase, EC 5.3.3.8
   (3Z)-Dodecenoyl-CoA ⇌ H+ + (2E)-Dodecenoyl-CoA  (cytosol)
   Genes: NZ_CP042582_1_5309825_5312161

19. cis,cis-3,6-Dodecadienoyl-CoA delta3-cis-delta2-trans-isomerase, EC 5.3.3.8
   cis,cis-3,6-Dodecadienoyl-CoA ⇌ trans,cis-Lauro-2,6-dienoyl-CoA  (cytosol)
   Genes: NZ_CP042582_1_5309825_5312161

20. acetyl-CoA C-acyltransferase, putative / 3-ketoacyl-CoA thiolase, putative, EC 2.3.1.9, 2.3.1.16
   CoA + 3alpha,7alpha-Dihydroxy-5beta-24-oxocholestanoyl-CoA → Propionyl-CoA + Chenodeoxyglycocholoyl-CoA  (cytosol)
   Genes: NZ_CP042582_1_4502391_4503671 or NZ_CP042582_1_4973085_4971922

21. hexadecenoyl-coa cis-trans isomerization, EC 5.3.3.8
   Hexadecenoyl-CoA → H+ + (2E)-Hexadecenoyl-CoA  (cytosol)
   Genes: NZ_CP042582_1_5309825_5312161

22. 3-ketoacyl-CoA thiolase, EC 2.3.1.9, 2.3.1.16
   CoA + 3-Oxostearoyl-CoA → H+ + Acetyl-CoA + Palmitoyl-CoA  (cytosol)
   Genes: NZ_CP042582_1_4502391_4503671 or NZ_CP042582_1_4973085_4971922

23. acyl-CoA oxidase (hexadecanoyl-CoA), peroxisomal, EC 1.3.3.6
   O2 + Palmitoyl-CoA → H2O2 + (2E)-Hexadecenoyl-CoA  (cytosol)
   Genes: NZ_CP042582_1_3042916_3044061

24. Octadecenoyl-coa cis-trans isomerization, EC 5.3.3.8
   Octadecenoyl-CoA → (2E)-Octadecenoyl-CoA  (cytosol)
   Genes: NZ_CP042582_1_5309825_5312161

25. tetradecenoyl-coa cis-trans isomerization, EC 5.3.3.8
   Tetradecenoyl-CoA → H+ + (2E)-Tetradecenoyl-CoA  (cytosol)
   Genes: NZ_CP042582_1_5309825_5312161

26. acyl-CoA oxidase (octadecanoyl-CoA), peroxisomal, EC 1.3.3.6
   H+ + O2 + strcoa → H2O2 + (2E)-Octadecenoyl-CoA  (cytosol)
   Genes: NZ_CP042582_1_3042916_3044061

27. acyl-CoA oxidase, EC 1.3.3.6
   O2 + Myristoyl-CoA → H2O2 + (2E)-Tetradecenoyl-CoA  (cytosol)
   Genes: NZ_CP042582_1_3042916_3044061

28. acyl-CoA oxidase (dodecanoyl-CoA), peroxisomal, EC 1.3.3.6
   O2 + Lauroyl-CoA → H2O2 + (2E)-Dodecenoyl-CoA  (cytosol)
   Genes: NZ_CP042582_1_3042916_3044061

29. acyl-CoA oxidase (decanoyl-CoA), peroxisomal, EC 1.3.3.6
   O2 + Decanoyl-CoA → H2O2 + (2E)-Decenoyl-CoA  (cytosol)
   Genes: NZ_CP042582_1_3042916_3044061

Subsystem: 10-cis-heptadecenoyl-CoA degradation (yeast)